Organism: Salmonella enterica subsp. enterica serovar Typhi. Proteins placed by automatic annotation (unreviewed entries).

Member: dTDP-4-dehydrorhamnose reductase (EC 1.1.1.133). Genes: rfbD (t0776, Q8Z5I0)
  dTDP-beta-L-rhamnose + NADP(+) = dTDP-4-dehydro-beta-L-rhamnose + NADPH + H(+) [RHEA:21796]

Pathway: LPS O-antigen biosynthesis (bacterial outer membrane biogenesis) in Salmonella enterica subsp. enterica serovar Typhi.
